# Photosynthesis > photophosphorylation > chlororespiration > NADH dehydrogenase-like (NDH) complex > membrane subcomplex M > component NdhG

Organism: Cucumis sativus
Source: MapMan bin assignment (MapMan store resource 536)

Genes assigned to this bin (2):
- csav3_ung210150
- yp_247653.1

Identifier: 1.1.8.1.1.7
Parent bin: Photosynthesis > photophosphorylation > chlororespiration > NADH dehydrogenase-like (NDH) complex > membrane subcomplex M
